Organism: Allium sativum
Source: MapMan bin assignment (PLAZA 5.0)

Genes assigned to this bin (1):
- Asa3G04170

MapMan bin: Vesicle trafficking > endocytic trafficking > ESCRT-mediated sorting > VPS4-VTA1 ESCRT-disassembly complex > regulatory component VTA1
Identifier: 22.4.1.4.2
Parent bin: Vesicle trafficking > endocytic trafficking > ESCRT-mediated sorting > VPS4-VTA1 ESCRT-disassembly complex
